Dopamine biosynthesis in Burhinus bistriatus

Class: Catecholamine biosynthesis. Proteins placed by automatic annotation (unreviewed entries).

Other members. Genes: Th_0 (BURBIS_R03365, A0A7K4SYR3)
